Organism: Microbacteriaceae bacterium SG E 30 P1, genome GCA_020535405.1 (Actinomycetota); 4 of 8 orthologous groups of one pathway present.

- UbiE, Ubiquinone/menaquinone biosynthesis C-methylase UbiE/MenG (COG2226): LH407_03240 (UDF13885.1, 231 aa), LH407_03315 (UDF13900.1, 551 aa), LH407_09130 (UDF12326.1, 261 aa), LH407_13025 (UDF13065.1, 264 aa)
- CypX, Cytochrome P450 (COG2124; EC 1.14.14.46): LH407_03740 (UDF13978.1, 413 aa), LH407_03765 (UDF13983.1, 377 aa)
- BioA, Adenosylmethionine-8-amino-7-oxononanoate aminotransferase (COG0161; EC 2.6.1.62): LH407_02270 (UDF13701.1, 465 aa), LH407_11915 (UDF12852.1, 444 aa)
- BirA2, Biotin-protein ligase (COG0340; EC 6.3.4.15): LH407_10500 (UDF12581.1, 239 aa)
Not found in this genome: BioW (COG1424), BioF (COG0156), BioD (COG0132), BioB (COG0502)

Pathway or system: Biotin biosynthesis.
